Protein translocation > nucleus > nucleocytoplasmic transport > nuclear pore complex (NPC) > nuclear basket > nucleoporin (NUA)
Prasinoderma coloniale, MapMan bin assignment (PLAZA 5.0)

Identifier: 23.5.1.1.5.2
Parent bin: Protein translocation > nucleus > nucleocytoplasmic transport > nuclear pore complex (NPC) > nuclear basket

Genes assigned to this bin (1):
- PRCOL_00003349
